Organism: Pararhodobacter oceanensis. Proteins placed by automatic annotation (unreviewed entries).

Other members. Genes: efp (DDE20_06950, A0A2T8HWL7)

Pathway: polypeptide chain elongation (protein biosynthesis) in Pararhodobacter oceanensis.
